RNA biosynthesis > transcriptional regulation > transcription factor (AS2/LOB)
Manihot esculenta, MapMan bin assignment (MapMan store resource 540)

Identifier: 15.5.24
Parent bin: RNA biosynthesis > transcriptional regulation

Genes assigned to this bin (56):
- LOC110616092 (LOB domain-containing protein 12)
- LOC110617644 (LOB domain-containing protein 27)
- manes.07g118600
- LOC110601412 (LOB domain-containing protein 25)
- LOC110629143 (LOB domain-containing protein 37)
- LOC110625933 (LOB domain-containing protein 1)
- LOC110631317 (LOB domain-containing protein 25)
- LOC110619744 (LOB domain-containing protein 12)
- LOC110627909 (LOB domain-containing protein 36)
- LOC110618759 (auxin response factor 6)
- LOC110627564 (LOB domain-containing protein 2)
- LOC110628398 (LOB domain-containing protein 19)
- LOC110629617 (LOB domain-containing protein 36)
- LOC110599778 (LOB domain-containing protein 24)
- manes.17g051500
- LOC110624652 (LOB domain-containing protein 33)
- LOC110627974 (LOB domain-containing protein 36)
- LOC110624812 (LOB domain-containing protein 12)
- LOC110631343 (LOB domain-containing protein 42)
- manes.s010300
- LOC110625144 (LOB domain-containing protein 21)
- LOC110616100 (LOB domain-containing protein 18)
- LOC110618257 (LOB domain-containing protein 42)
- LOC110606396 (LOB domain-containing protein 38)
- LOC110617559 (LOB domain-containing protein 30)
- LOC110630540 (LOB domain-containing protein 29)
- LOC110616259 (LOB domain-containing protein 16)
- LOC110630844 (LOB domain-containing protein 4)
- LOC110612964 (mediator of RNA polymerase II transcription subunit 9)
- LOC110625132 (LOB domain-containing protein 1)
- LOC110621297 (LOB domain-containing protein 20)
- manes.16g081100
- manes.11g026000
- LOC110617406 (protein LATERAL ORGAN BOUNDARIES)
- manes.02g180900
- LOC110630963 (LOB domain-containing protein 27)
- LOC110618830 (LOB domain-containing protein 15)
- LOC110610291 (LOB domain-containing protein 7)
- LOC110616916 (LOB domain-containing protein 4)
- LOC110629697 (LOB domain-containing protein 36)
- LOC110616050 (LOB domain-containing protein 38)
- LOC110627341 (LOB domain-containing protein 37)
- LOC110615602 (LOB domain-containing protein 19)
- LOC110623812 (LOB domain-containing protein 24)
- LOC110618874 (LOB domain-containing protein 38)
- LOC110627277 (LOB domain-containing protein 29)
- LOC110619151 (LOB domain-containing protein 1)
- LOC110621292 (LOB domain-containing protein 41)
- LOC110607695 (LOB domain-containing protein 41)
- LOC110621979 (LOB domain-containing protein 20)
- LOC110619335 (LOB domain-containing protein 21)
- LOC110605056 (LOB domain-containing protein 25)
- LOC110624565 (LOB domain-containing protein 15)
- LOC110628037 (protein ASYMMETRIC LEAVES 2)
- LOC110613191 (LOB domain-containing protein 1)
- LOC110603480 (LOB domain-containing protein 4)
